# Protein biosynthesis > ribosome biogenesis > rRNA biosynthesis > ITS2 rRNA removal > polynucleotide kinase (GRC3)

Organism: Ananas comosus
Source: MapMan bin assignment (PLAZA 5.0)

Genes assigned to this bin (2):
- Aco005723
- Aco020183

Identifier: 17.1.1.9.2
Parent bin: Protein biosynthesis > ribosome biogenesis > rRNA biosynthesis > ITS2 rRNA removal
